Organism: Glycine soja
Source: PlantRegMap (part 1 of 2)
Method: promoter scan with the factor's binding motif, no further support

Genes with the motif in their promoter (2723):
glysoja_000013, glysoja_000021, glysoja_000027, glysoja_000034, glysoja_000062, glysoja_000079, glysoja_000086, glysoja_000093, glysoja_000106, glysoja_000118, glysoja_000149, glysoja_000175, glysoja_000179, glysoja_000184, glysoja_000190, glysoja_000203, glysoja_000228, glysoja_000233, glysoja_000234, glysoja_000241, glysoja_000255, glysoja_000264, glysoja_000266, glysoja_000298, glysoja_000299,
glysoja_000318, glysoja_000324, glysoja_000373, glysoja_000379, glysoja_000385, glysoja_000402, glysoja_000418, glysoja_000466, glysoja_000497, glysoja_000510, glysoja_000520, glysoja_000521, glysoja_000528, glysoja_000545, glysoja_000612, glysoja_000646, glysoja_000680, glysoja_000705, glysoja_000722, glysoja_000769, glysoja_000776, glysoja_000812, glysoja_000813, glysoja_000814, glysoja_000823,
glysoja_000836, glysoja_000848, glysoja_000849, glysoja_000867, glysoja_000877, glysoja_000880, glysoja_000893, glysoja_000910, glysoja_000915, glysoja_001047, glysoja_001063, glysoja_001085, glysoja_001094, glysoja_001100, glysoja_001105, glysoja_001179, glysoja_001188, glysoja_001201, glysoja_001220, glysoja_001238, glysoja_001239, glysoja_001246, glysoja_001251, glysoja_001275, glysoja_001300,
glysoja_001313, glysoja_001341, glysoja_001343, glysoja_001345, glysoja_001382, glysoja_001401, glysoja_001455, glysoja_001456, glysoja_001458, glysoja_001462, glysoja_001542, glysoja_001545, glysoja_001553, glysoja_001593, glysoja_001621, glysoja_001622, glysoja_001647, glysoja_001741, glysoja_001788, glysoja_001853, glysoja_001879, glysoja_001898, glysoja_001934, glysoja_001946, glysoja_001959,
glysoja_001990, glysoja_002001, glysoja_002005, glysoja_002022, glysoja_002060, glysoja_002072, glysoja_002083, glysoja_002137, glysoja_002177, glysoja_002195, glysoja_002200, glysoja_002235, glysoja_002240, glysoja_002257, glysoja_002259, glysoja_002268, glysoja_002304, glysoja_002328, glysoja_002329, glysoja_002367, glysoja_002394, glysoja_002413, glysoja_002424, glysoja_002440, glysoja_002462,
glysoja_002473, glysoja_002484, glysoja_002505, glysoja_002507, glysoja_002510, glysoja_002537, glysoja_002583, glysoja_002593, glysoja_002609, glysoja_002611, glysoja_002657, glysoja_002738, glysoja_002795, glysoja_002799, glysoja_002820, glysoja_002827, glysoja_002840, glysoja_002866, glysoja_002874, glysoja_002875, glysoja_002879, glysoja_002895, glysoja_002896, glysoja_002901, glysoja_002996,
glysoja_003028, glysoja_003043, glysoja_003059, glysoja_003075, glysoja_003085, glysoja_003118, glysoja_003141, glysoja_003152, glysoja_003154, glysoja_003169, glysoja_003180, glysoja_003198, glysoja_003212, glysoja_003224, glysoja_003225, glysoja_003240, glysoja_003261, glysoja_003318, glysoja_003351, glysoja_003367, glysoja_003380, glysoja_003398, glysoja_003410, glysoja_003461, glysoja_003470,
glysoja_003472, glysoja_003473, glysoja_003502, glysoja_003508, glysoja_003530, glysoja_003540, glysoja_003566, glysoja_003568, glysoja_003571, glysoja_003593, glysoja_003597, glysoja_003601, glysoja_003632, glysoja_003637, glysoja_003661, glysoja_003672, glysoja_003677, glysoja_003680, glysoja_003693, glysoja_003696, glysoja_003740, glysoja_003750, glysoja_003756, glysoja_003775, glysoja_003783,
glysoja_003787, glysoja_003790, glysoja_003820, glysoja_003821, glysoja_003836, glysoja_003837, glysoja_003865, glysoja_003866, glysoja_003869, glysoja_003877, glysoja_003901, glysoja_003909, glysoja_003924, glysoja_003950, glysoja_003955, glysoja_003967, glysoja_003973, glysoja_004011, glysoja_004022, glysoja_004025, glysoja_004029, glysoja_004038, glysoja_004052, glysoja_004053, glysoja_004057,
glysoja_004084, glysoja_004116, glysoja_004160, glysoja_004173, glysoja_004198, glysoja_004199, glysoja_004215, glysoja_004235, glysoja_004249, glysoja_004254, glysoja_004257, glysoja_004334, glysoja_004348, glysoja_004367, glysoja_004374, glysoja_004377, glysoja_004381, glysoja_004382, glysoja_004391, glysoja_004433, glysoja_004508, glysoja_004510, glysoja_004536, glysoja_004550, glysoja_004570,
glysoja_004571, glysoja_004594, glysoja_004603, glysoja_004645, glysoja_004710, glysoja_004752, glysoja_004760, glysoja_004777, glysoja_004852, glysoja_004853, glysoja_004870, glysoja_004903, glysoja_004904, glysoja_004932, glysoja_004940, glysoja_004950, glysoja_004951, glysoja_004963, glysoja_004966, glysoja_004984, glysoja_004987, glysoja_005035, glysoja_005062, glysoja_005132, glysoja_005160,
glysoja_005162, glysoja_005164, glysoja_005166, glysoja_005181, glysoja_005196, glysoja_005207, glysoja_005223, glysoja_005271, glysoja_005280, glysoja_005301, glysoja_005307, glysoja_005309, glysoja_005319, glysoja_005369, glysoja_005371, glysoja_005374, glysoja_005385, glysoja_005402, glysoja_005437, glysoja_005468, glysoja_005474, glysoja_005477, glysoja_005491, glysoja_005493, glysoja_005510,
glysoja_005524, glysoja_005555, glysoja_005584, glysoja_005604, glysoja_005627, glysoja_005631, glysoja_005641, glysoja_005654, glysoja_005666, glysoja_005686, glysoja_005688, glysoja_005725, glysoja_005750, glysoja_005803, glysoja_005826, glysoja_005835, glysoja_005842, glysoja_005845, glysoja_005846, glysoja_005847, glysoja_005867, glysoja_005902, glysoja_005903, glysoja_005922, glysoja_005925,
glysoja_005926, glysoja_005933, glysoja_005935, glysoja_005968, glysoja_005992, glysoja_006014, glysoja_006018, glysoja_006032, glysoja_006035, glysoja_006036, glysoja_006042, glysoja_006077, glysoja_006080, glysoja_006085, glysoja_006086, glysoja_006098, glysoja_006110, glysoja_006139, glysoja_006155, glysoja_006200, glysoja_006202, glysoja_006213, glysoja_006214, glysoja_006275, glysoja_006330,
glysoja_006341, glysoja_006360, glysoja_006379, glysoja_006409, glysoja_006412, glysoja_006415, glysoja_006474, glysoja_006499, glysoja_006515, glysoja_006604, glysoja_006638, glysoja_006644, glysoja_006648, glysoja_006653, glysoja_006679, glysoja_006692, glysoja_006696, glysoja_006759, glysoja_006774, glysoja_006775, glysoja_006799, glysoja_006845, glysoja_006849, glysoja_006850, glysoja_006883,
glysoja_006917, glysoja_006922, glysoja_006927, glysoja_006935, glysoja_006949, glysoja_006953, glysoja_006958, glysoja_006981, glysoja_007013, glysoja_007085, glysoja_007093, glysoja_007121, glysoja_007149, glysoja_007179, glysoja_007192, glysoja_007224, glysoja_007237, glysoja_007255, glysoja_007260, glysoja_007337, glysoja_007399, glysoja_007421, glysoja_007462, glysoja_007483, glysoja_007492,
glysoja_007513, glysoja_007519, glysoja_007528, glysoja_007538, glysoja_007548, glysoja_007553, glysoja_007561, glysoja_007571, glysoja_007595, glysoja_007597, glysoja_007638, glysoja_007675, glysoja_007706, glysoja_007708, glysoja_007747, glysoja_007764, glysoja_007766, glysoja_007777, glysoja_007864, glysoja_007882, glysoja_007895, glysoja_007899, glysoja_007906, glysoja_007929, glysoja_007932,
glysoja_007945, glysoja_007952, glysoja_007972, glysoja_007979, glysoja_007980, glysoja_007995, glysoja_008000, glysoja_008001, glysoja_008012, glysoja_008014, glysoja_008034, glysoja_008035, glysoja_008043, glysoja_008062, glysoja_008070, glysoja_008079, glysoja_008129, glysoja_008131, glysoja_008145, glysoja_008157, glysoja_008175, glysoja_008214, glysoja_008216, glysoja_008220, glysoja_008224,
glysoja_008227, glysoja_008228, glysoja_008270, glysoja_008272, glysoja_008328, glysoja_008329, glysoja_008340, glysoja_008371, glysoja_008373, glysoja_008381, glysoja_008439, glysoja_008477, glysoja_008495, glysoja_008497, glysoja_008511, glysoja_008518, glysoja_008549, glysoja_008550, glysoja_008556, glysoja_008560, glysoja_008579, glysoja_008580, glysoja_008587, glysoja_008605, glysoja_008620,
glysoja_008634, glysoja_008669, glysoja_008739, glysoja_008757, glysoja_008761, glysoja_008763, glysoja_008766, glysoja_008778, glysoja_008781, glysoja_008797, glysoja_008798, glysoja_008805, glysoja_008806, glysoja_008824, glysoja_008839, glysoja_008844, glysoja_008852, glysoja_008857, glysoja_008904, glysoja_008920, glysoja_008925, glysoja_008928, glysoja_008938, glysoja_008955, glysoja_008968,
glysoja_008980, glysoja_008991, glysoja_008995, glysoja_009032, glysoja_009038, glysoja_009047, glysoja_009054, glysoja_009062, glysoja_009072, glysoja_009079, glysoja_009080, glysoja_009089, glysoja_009092, glysoja_009099, glysoja_009101, glysoja_009138, glysoja_009152, glysoja_009154, glysoja_009158, glysoja_009161, glysoja_009162, glysoja_009185, glysoja_009216, glysoja_009325, glysoja_009336,
glysoja_009412, glysoja_009414, glysoja_009497, glysoja_009577, glysoja_009598, glysoja_009605, glysoja_009672, glysoja_009675, glysoja_009686, glysoja_009712, glysoja_009762, glysoja_009775, glysoja_009776, glysoja_009778, glysoja_009779, glysoja_009787, glysoja_009820, glysoja_009827, glysoja_009830, glysoja_009841, glysoja_009863, glysoja_009885, glysoja_009936, glysoja_009960, glysoja_009964,
glysoja_009977, glysoja_010011, glysoja_010020, glysoja_010083, glysoja_010088, glysoja_010096, glysoja_010105, glysoja_010151, glysoja_010156, glysoja_010163, glysoja_010178, glysoja_010208, glysoja_010220, glysoja_010267, glysoja_010379, glysoja_010458, glysoja_010477, glysoja_010483, glysoja_010487, glysoja_010507, glysoja_010534, glysoja_010539, glysoja_010550, glysoja_010560, glysoja_010566,
glysoja_010594, glysoja_010605, glysoja_010608, glysoja_010613, glysoja_010627, glysoja_010659, glysoja_010675, glysoja_010676, glysoja_010678, glysoja_010705, glysoja_010735, glysoja_010754, glysoja_010755, glysoja_010760, glysoja_010773, glysoja_010821, glysoja_010825, glysoja_010836, glysoja_010840, glysoja_010865, glysoja_010884, glysoja_010885, glysoja_010928, glysoja_010955, glysoja_010967,
glysoja_011000, glysoja_011041, glysoja_011062, glysoja_011109, glysoja_011122, glysoja_011135, glysoja_011142, glysoja_011205, glysoja_011239, glysoja_011293, glysoja_011317, glysoja_011319, glysoja_011370, glysoja_011382, glysoja_011391, glysoja_011401, glysoja_011438, glysoja_011471, glysoja_011488, glysoja_011496, glysoja_011502, glysoja_011503, glysoja_011523, glysoja_011526, glysoja_011529,
glysoja_011530, glysoja_011570, glysoja_011581, glysoja_011582, glysoja_011594, glysoja_011605, glysoja_011627, glysoja_011631, glysoja_011642, glysoja_011652, glysoja_011683, glysoja_011685, glysoja_011703, glysoja_011738, glysoja_011739, glysoja_011757, glysoja_011758, glysoja_011763, glysoja_011773, glysoja_011800, glysoja_011813, glysoja_011837, glysoja_011841, glysoja_011842, glysoja_011865,
glysoja_011893, glysoja_011899, glysoja_011913, glysoja_011921, glysoja_011929, glysoja_011931, glysoja_011941, glysoja_011949, glysoja_011999, glysoja_012056, glysoja_012066, glysoja_012092, glysoja_012095, glysoja_012102, glysoja_012119, glysoja_012139, glysoja_012146, glysoja_012148, glysoja_012185, glysoja_012209, glysoja_012216, glysoja_012259, glysoja_012304, glysoja_012313, glysoja_012337,
glysoja_012389, glysoja_012397, glysoja_012407, glysoja_012415, glysoja_012436, glysoja_012467, glysoja_012502, glysoja_012524, glysoja_012561, glysoja_012564, glysoja_012570, glysoja_012576, glysoja_012613, glysoja_012625, glysoja_012631, glysoja_012664, glysoja_012680, glysoja_012750, glysoja_012794, glysoja_012799, glysoja_012819, glysoja_012822, glysoja_012832, glysoja_012838, glysoja_012851,
glysoja_012860, glysoja_012861, glysoja_012881, glysoja_012890, glysoja_012923, glysoja_012929, glysoja_012940, glysoja_012945, glysoja_012991, glysoja_013008, glysoja_013046, glysoja_013049, glysoja_013057, glysoja_013087, glysoja_013088, glysoja_013102, glysoja_013129, glysoja_013139, glysoja_013152, glysoja_013167, glysoja_013176, glysoja_013178, glysoja_013179, glysoja_013214, glysoja_013239,
glysoja_013245, glysoja_013251, glysoja_013255, glysoja_013277, glysoja_013301, glysoja_013379, glysoja_013380, glysoja_013391, glysoja_013394, glysoja_013398, glysoja_013408, glysoja_013420, glysoja_013423, glysoja_013446, glysoja_013452, glysoja_013460, glysoja_013474, glysoja_013555, glysoja_013579, glysoja_013592, glysoja_013598, glysoja_013626, glysoja_013654, glysoja_013655, glysoja_013658,
glysoja_013680, glysoja_013686, glysoja_013762, glysoja_013781, glysoja_013803, glysoja_013833, glysoja_013860, glysoja_013861, glysoja_013863, glysoja_013873, glysoja_013885, glysoja_013886, glysoja_013912, glysoja_013925, glysoja_013956, glysoja_014025, glysoja_014026, glysoja_014087, glysoja_014121, glysoja_014146, glysoja_014161, glysoja_014169, glysoja_014181, glysoja_014189, glysoja_014216,
glysoja_014252, glysoja_014273, glysoja_014314, glysoja_014342, glysoja_014345, glysoja_014353, glysoja_014361, glysoja_014366, glysoja_014372, glysoja_014387, glysoja_014389, glysoja_014449, glysoja_014451, glysoja_014459, glysoja_014495, glysoja_014526, glysoja_014530, glysoja_014582, glysoja_014618, glysoja_014622, glysoja_014666, glysoja_014670, glysoja_014791, glysoja_014798, glysoja_014801,
glysoja_014839, glysoja_014844, glysoja_014878, glysoja_014880, glysoja_014891, glysoja_014918, glysoja_014945, glysoja_014974, glysoja_014977, glysoja_014986, glysoja_015009, glysoja_015012, glysoja_015069, glysoja_015087, glysoja_015097, glysoja_015126, glysoja_015143, glysoja_015157, glysoja_015200, glysoja_015230, glysoja_015264, glysoja_015298, glysoja_015323, glysoja_015335, glysoja_015338,
glysoja_015339, glysoja_015369, glysoja_015401, glysoja_015412, glysoja_015413, glysoja_015421, glysoja_015425, glysoja_015460, glysoja_015482, glysoja_015570, glysoja_015593, glysoja_015595, glysoja_015602, glysoja_015616, glysoja_015626, glysoja_015633, glysoja_015668, glysoja_015670, glysoja_015674, glysoja_015688, glysoja_015703, glysoja_015711, glysoja_015712, glysoja_015734, glysoja_015736,
glysoja_015743, glysoja_015750, glysoja_015751, glysoja_015767, glysoja_015773, glysoja_015790, glysoja_015793, glysoja_015821, glysoja_015833, glysoja_015837, glysoja_015848, glysoja_015850, glysoja_015858, glysoja_015914, glysoja_015917, glysoja_015933, glysoja_015945, glysoja_015948, glysoja_015961, glysoja_015972, glysoja_016010, glysoja_016035, glysoja_016059, glysoja_016089, glysoja_016146,
glysoja_016148, glysoja_016196, glysoja_016207, glysoja_016213, glysoja_016241, glysoja_016268, glysoja_016269, glysoja_016283, glysoja_016288, glysoja_016298, glysoja_016312, glysoja_016341, glysoja_016343, glysoja_016355, glysoja_016357, glysoja_016378, glysoja_016397, glysoja_016400, glysoja_016443, glysoja_016468, glysoja_016475, glysoja_016481, glysoja_016487, glysoja_016521, glysoja_016531,
glysoja_016629, glysoja_016630, glysoja_016636, glysoja_016643, glysoja_016645, glysoja_016646, glysoja_016673, glysoja_016674, glysoja_016677, glysoja_016696, glysoja_016700, glysoja_016719, glysoja_016725, glysoja_016728, glysoja_016748, glysoja_016753, glysoja_016762, glysoja_016765, glysoja_016769, glysoja_016771, glysoja_016783, glysoja_016829, glysoja_016830, glysoja_016863, glysoja_016869,
glysoja_016900, glysoja_016910, glysoja_016933, glysoja_016934, glysoja_016985, glysoja_016989, glysoja_016993, glysoja_017011, glysoja_017038, glysoja_017060, glysoja_017067, glysoja_017077, glysoja_017096, glysoja_017117, glysoja_017160, glysoja_017169, glysoja_017179, glysoja_017195, glysoja_017216, glysoja_017267, glysoja_017316, glysoja_017322, glysoja_017329, glysoja_017380, glysoja_017390,
glysoja_017437, glysoja_017448, glysoja_017471, glysoja_017477, glysoja_017486, glysoja_017488, glysoja_017498, glysoja_017504, glysoja_017518, glysoja_017560, glysoja_017563, glysoja_017579, glysoja_017591, glysoja_017594, glysoja_017681, glysoja_017695, glysoja_017718, glysoja_017719, glysoja_017730, glysoja_017731, glysoja_017742, glysoja_017763, glysoja_017778, glysoja_017786, glysoja_017839,
glysoja_017844, glysoja_017845, glysoja_017865, glysoja_017888, glysoja_017914, glysoja_017925, glysoja_017974, glysoja_017994, glysoja_018001, glysoja_018030, glysoja_018041, glysoja_018042, glysoja_018048, glysoja_018073, glysoja_018103, glysoja_018177, glysoja_018207, glysoja_018214, glysoja_018231, glysoja_018236, glysoja_018289, glysoja_018315, glysoja_018323, glysoja_018331, glysoja_018341,
glysoja_018349, glysoja_018364, glysoja_018410, glysoja_018419, glysoja_018422, glysoja_018423, glysoja_018426, glysoja_018434, glysoja_018435, glysoja_018481, glysoja_018487, glysoja_018491, glysoja_018532, glysoja_018533, glysoja_018541, glysoja_018561, glysoja_018595, glysoja_018624, glysoja_018638, glysoja_018643, glysoja_018657, glysoja_018663, glysoja_018693, glysoja_018712, glysoja_018728,
glysoja_018746, glysoja_018785, glysoja_018790, glysoja_018797, glysoja_018811, glysoja_018822, glysoja_018844, glysoja_018847, glysoja_018852, glysoja_018857, glysoja_018865, glysoja_018901, glysoja_018903, glysoja_018940, glysoja_018960, glysoja_018965, glysoja_018984, glysoja_019022, glysoja_019032, glysoja_019035, glysoja_019042, glysoja_019051, glysoja_019115, glysoja_019124, glysoja_019132,
glysoja_019147, glysoja_019148, glysoja_019149, glysoja_019155, glysoja_019164, glysoja_019177, glysoja_019245, glysoja_019273, glysoja_019355, glysoja_019361, glysoja_019416, glysoja_019424, glysoja_019426, glysoja_019451, glysoja_019491, glysoja_019501, glysoja_019520, glysoja_019548, glysoja_019555, glysoja_019569, glysoja_019579, glysoja_019580, glysoja_019602, glysoja_019605, glysoja_019636,
glysoja_019643, glysoja_019650, glysoja_019668, glysoja_019672, glysoja_019692, glysoja_019727, glysoja_019728, glysoja_019730, glysoja_019770, glysoja_019825, glysoja_019832, glysoja_019850, glysoja_019875, glysoja_019879, glysoja_019910, glysoja_019920, glysoja_019973, glysoja_020017, glysoja_020039, glysoja_020048, glysoja_020056, glysoja_020057, glysoja_020063, glysoja_020083, glysoja_020086,
glysoja_020110, glysoja_020144, glysoja_020161, glysoja_020183, glysoja_020206, glysoja_020208, glysoja_020210, glysoja_020338, glysoja_020358, glysoja_020359, glysoja_020380, glysoja_020393, glysoja_020405, glysoja_020422, glysoja_020425, glysoja_020441, glysoja_020455, glysoja_020475, glysoja_020486, glysoja_020493, glysoja_020515, glysoja_020565, glysoja_020585, glysoja_020597, glysoja_020610,
glysoja_020637, glysoja_020649, glysoja_020656, glysoja_020658, glysoja_020698, glysoja_020701, glysoja_020748, glysoja_020756, glysoja_020760, glysoja_020781, glysoja_020789, glysoja_020817, glysoja_020867, glysoja_020868, glysoja_020892, glysoja_020897, glysoja_020917, glysoja_020926, glysoja_020932, glysoja_020934, glysoja_020973, glysoja_020974, glysoja_020975, glysoja_021013, glysoja_021020,
glysoja_021031, glysoja_021058, glysoja_021062, glysoja_021087, glysoja_021108, glysoja_021154, glysoja_021180, glysoja_021182, glysoja_021194, glysoja_021204, glysoja_021208, glysoja_021226, glysoja_021232, glysoja_021254, glysoja_021286, glysoja_021289, glysoja_021304, glysoja_021331, glysoja_021371, glysoja_021373, glysoja_021390, glysoja_021406, glysoja_021449, glysoja_021454, glysoja_021476,
glysoja_021500, glysoja_021511, glysoja_021512, glysoja_021525, glysoja_021534, glysoja_021562, glysoja_021610, glysoja_021614, glysoja_021616, glysoja_021619, glysoja_021628, glysoja_021681, glysoja_021725, glysoja_021736, glysoja_021752, glysoja_021796, glysoja_021805, glysoja_021822, glysoja_021828, glysoja_021832, glysoja_021847, glysoja_021863, glysoja_021879, glysoja_021895, glysoja_021897,
glysoja_021934, glysoja_021959, glysoja_021961, glysoja_021967, glysoja_021978, glysoja_022026, glysoja_022031, glysoja_022037, glysoja_022039, glysoja_022063, glysoja_022070, glysoja_022079, glysoja_022081, glysoja_022092, glysoja_022106, glysoja_022108, glysoja_022124, glysoja_022161, glysoja_022174, glysoja_022186, glysoja_022189, glysoja_022225, glysoja_022227, glysoja_022241, glysoja_022247,
glysoja_022248, glysoja_022294, glysoja_022402, glysoja_022414, glysoja_022442, glysoja_022443, glysoja_022474, glysoja_022500, glysoja_022549, glysoja_022585, glysoja_022591, glysoja_022604, glysoja_022641, glysoja_022644, glysoja_022673, glysoja_022699, glysoja_022742, glysoja_022743, glysoja_022768, glysoja_022769, glysoja_022771, glysoja_022799, glysoja_022834, glysoja_022837, glysoja_022853,
glysoja_022867, glysoja_022882, glysoja_022888, glysoja_022889, glysoja_022910, glysoja_022926, glysoja_022941, glysoja_022954, glysoja_022961, glysoja_023031, glysoja_023033, glysoja_023034, glysoja_023057, glysoja_023067, glysoja_023068, glysoja_023108, glysoja_023126, glysoja_023140, glysoja_023163, glysoja_023203, glysoja_023227, glysoja_023232, glysoja_023239, glysoja_023255, glysoja_023268,
glysoja_023274, glysoja_023308, glysoja_023328, glysoja_023343, glysoja_023345, glysoja_023375, glysoja_023410, glysoja_023453, glysoja_023479, glysoja_023542, glysoja_023566, glysoja_023571, glysoja_023573, glysoja_023611, glysoja_023627, glysoja_023629, glysoja_023646, glysoja_023649, glysoja_023656, glysoja_023672, glysoja_023691, glysoja_023693, glysoja_023694, glysoja_023706, glysoja_023729,
glysoja_023789, glysoja_023823, glysoja_023847, glysoja_023867, glysoja_023931, glysoja_023937, glysoja_023949, glysoja_023953, glysoja_023981, glysoja_024008, glysoja_024021, glysoja_024034, glysoja_024058, glysoja_024063, glysoja_024073, glysoja_024146, glysoja_024181, glysoja_024184, glysoja_024210, glysoja_024230, glysoja_024233, glysoja_024240, glysoja_024246, glysoja_024273, glysoja_024294,
glysoja_024323, glysoja_024338, glysoja_024340, glysoja_024391, glysoja_024419, glysoja_024423, glysoja_024456, glysoja_024463, glysoja_024482, glysoja_024483, glysoja_024502, glysoja_024535, glysoja_024536, glysoja_024542, glysoja_024548, glysoja_024558, glysoja_024585, glysoja_024602, glysoja_024644, glysoja_024670, glysoja_024701, glysoja_024702, glysoja_024719, glysoja_024724, glysoja_024737,
glysoja_024754, glysoja_024779, glysoja_024801, glysoja_024804, glysoja_024811, glysoja_024814, glysoja_024818, glysoja_024822, glysoja_024869, glysoja_024928, glysoja_024951, glysoja_024952, glysoja_025016, glysoja_025030, glysoja_025050, glysoja_025067, glysoja_025072, glysoja_025143, glysoja_025172, glysoja_025182, glysoja_025268, glysoja_025271, glysoja_025299, glysoja_025325, glysoja_025326

Regulon: glysoja_021974 targets
